Organism: Gallus gallus

Inferred computationally, by protein orthology, from the curated human pathway; names of forms and residue numbers follow that pathway's proteins.

Steps:

Step 1: ARV1 transports CHOL from ER membrane to plasma membrane
Reaction: CHOL [endoplasmic reticulum membrane] -> CHOL [plasma membrane]
Enzyme or catalyst: ARV1 [endoplasmic reticulum membrane], sterol transfer activity
Where:
  CHOL = cholesterol
PMID: 12145310, 11063737
Follows, from another pathway: Reduction of desmosterol to cholesterol; DHCR7 reduces 7-dehydroCHOL to CHOL

Genes (sub-pathways included) (23): ACAT2, ARV1, CYP51A1, DHCR24, DHCR7, FDFT1, FDPS, GGPS1, HMGCR, HMGCS1, HSD17B7, IDI2, LBR, LSS, MSMO1, MVD, MVK, NSDHL, PMVK, SC5D, SQLE, SREBF1, SREBF2

Pathway: Cholesterol biosynthesis
Reactome R-GGA-191273; GO: cholesterol biosynthetic process (GO:0006695)

Part of: Metabolism of steroids
Child pathways:
- Cholesterol biosynthesis from zymosterol (modified Kandutsch-Russell pathway)
- Lanosterol biosynthesis
- Cholesterol biosynthesis via desmosterol (Bloch pathway)
- Zymostenol biosynthesis via lathosterol (Kandutsch-Russell pathway)

PMID: 16054061, 3524618, 1390320, 11969204, 12668600